Organism: Mesoflavibacter zeaxanthinifaciens subsp. sabulilitoris. Proteins placed by automatic annotation (unreviewed entries).

Member: N-acetylmuramic acid 6-phosphate etherase (EC 4.2.1.126). Genes: murQ (C7H61_08055, A0A2T1NFI2)
  N-acetyl-D-muramate 6-phosphate + H2O = N-acetyl-D-glucosamine 6-phosphate + (R)-lactate [RHEA:26410]

Pathway: N-acetylmuramate degradation (amino-sugar metabolism) in Mesoflavibacter zeaxanthinifaciens subsp. sabulilitoris.
